One subsystem of AGORA2 Escherichia coli ERR2221112, a genome-scale metabolic model of Escherichia coli ERR2221112, version 2.01: 7 reactions and 9 genes.

1. 8-amino-7-oxononanoate synthase, EC 2.3.1.47
   L-alanine + H+ + Pimeloyl-CoA ⇌ 8-Amino-7-oxononanoate + CO2 + CoA  (cytosol)
   Genes: ERR2221112.contigs.RAST.CDS.2633

2. adenosylmethionine-8-amino-7-oxononanoate transaminase, EC 2.6.1.62
   8-Amino-7-oxononanoate + S-Adenosyl-L-methionine ⇌ S-Adenosyl-4-methylthio-2-oxobutanoate + 7,8-Diaminononanoate  (cytosol)
   Genes: ERR2221112.contigs.RAST.CDS.2631

3. dethiobiotin synthase, EC 6.3.3.3
   ATP + CO2 + 7,8-Diaminononanoate → ADP + Dethiobiotin + 3 H+ + phosphate  (cytosol)
   Genes: ERR2221112.contigs.RAST.CDS.3398 or ERR2221112.contigs.RAST.CDS.2635

4. Biotin synthase, EC 2.8.1.6
   S-Adenosyl-L-methionine + Dethiobiotin + Sulfur → Biotin + 5-Deoxyadenosine + H+ + L-methionine  (cytosol)
   Genes: ERR2221112.contigs.RAST.CDS.2632

5. Biotin sulfoxide reductase, EC 1.-.-.-
   d-biotin d-sulfoxide + H+ + NADH → Biotin + H2O + NAD+  (cytosol)
   Genes: ERR2221112.contigs.RAST.CDS.4624

6. Biotin sulfoxide reductase, EC 1.-.-.-
   d-biotin d-sulfoxide + H+ + NADPH → Biotin + H2O + NADP+  (cytosol)
   Genes: ERR2221112.contigs.RAST.CDS.4624

7. biotin-carboxyl-carrier-protein:carbon-dioxide ligase (ADP-forming)
   Holocarboxylase (biotin covalent bound to Lys residue of apoC) + ATP + Bicarbonate → ADP + Carboxybiotin-carboxyl-carrier protein + H+ + phosphate  (cytosol)
   Genes: ERR2221112.contigs.RAST.CDS.2232 and unknown gene and ERR2221112.contigs.RAST.CDS.2233 and ERR2221112.contigs.RAST.CDS.23

Genes: ERR2221112.contigs.RAST.CDS.2631, ERR2221112.contigs.RAST.CDS.2633, ERR2221112.contigs.RAST.CDS.4624, ERR2221112.contigs.RAST.CDS.2232, ERR2221112.contigs.RAST.CDS.2233, ERR2221112.contigs.RAST.CDS.23, ERR2221112.contigs.RAST.CDS.2632, ERR2221112.contigs.RAST.CDS.3398, ERR2221112.contigs.RAST.CDS.2635

Subsystem: Biotin metabolism